very long chain fatty acid biosynthesis II

Organism: Quercus suber
Source: CorkoakCyc enzyme list, placed on PMN pathways by enzyme name (computationally predicted pathway/genome database)

Identifier: PWY-7036
Synonyms: cerotate biosynthesis; hexacosanoate biosynthesis
Pathway class: Fatty Acid Biosynthesis
Linked pathways: stearoyl-CoA -> stearate biosynthesis; cerotoyl-CoA -> sphingolipid biosynthesis (yeast)
Evidence in the reference record: computational

Summary (from the reference record of this pathway):
General Background Fatty acids are carboxylic acids with a long unbranched aliphatic tail. Even though fatty acids derived from natural fats and oils are usually at least 8 carbon atoms long, carboxylic acids as short as n-butanoate (4 carbon atoms) are considered to be fatty acids. Fatty acids are often classified into four groups by their lengths: Short-chain fatty acids (SCFA) are fatty acids with aliphatic tails of fewer than six carbons. Medium-chain fatty acids (MCFA) are fatty acids with aliphatic tails of 6-12 carbons. Long-chain fatty acids (LCFA) are fatty acids with aliphatic tails of 13-21 carbons. Very-long-chain fatty acids (VLCFA) are fatty acids with aliphatic tails of 22 carbons or longer. Very-long-chain fatty acids are components of eukaryotic cells and are involved in many different physiological functions in different organisms. They are abundant in some tissues, for example as constituents of myelin in the brain or of storage triacylglycerols in plant seeds, and are components of plant cuticular waxes [PMID 14581464] (see cuticular wax biosynthesis), of sphingolipids [PMID 16730802], and of the lipid barrier of the skin. They are also involved in the pathways for protein trafficking and for the synthesis of the glycosylphostphatidylinositol (GPI) lipid anchor [PMID 16980694]. About This Pathway VLCFAs are synthesized in eukaryotes in the endoplasmic reticulum (ER) by a membrane-bound enzyme complex known as the elongase [PMID 10907783]. This complex catalyzes the sequential additions of C2 moieties from malonyl-CoA to preformed C18 acyl groups derived from the de novo fatty acid biosynthesis pathway. Each elongation cycle is composed of 4 reactions: condensation of a long-chain acyl-CoA and malonyl-CoA to form a 3-oxoacyl-CoA, reduction to a 3-hydroxyacyl-CoA, dehydration to a trans-2-enoyl-CoA, and a final reduction to yield a chain-elongated fatty acyl-CoA [PMID 16950653, 16564093]. While the reactions catalyzed by the elongase are similar to those of de novo fatty acid biosynthesis (see palmitate biosynthesis I (animals) and palmitate biosynthesis II (bacteria and plants)), there are several differences between the elongase complex and the fatty acid synthase (FAS) complex. In animals and yeast all of the functions of FAS are present in either one (mammals) or two (yeast) large multidomain subunits (see human fatty acid synthase and yeast fatty acid synthase). The elongase, on the other hand, is composed of four enzymes that catalyze independent reactions, similarly to the bacterial/plants FAS systems. In addition, the elongase always utilizes malonyl-CoA as the C2 donor unit, while FAS uses either malonyl-CoA (in yeast and animals) or amlonyl-[acp] in bacteria and plants. The elongase accepts long-chain fatty acids [usually palmitate(C16) or stearate (C18)] made by the cytosolic fatty acid synthase complex, and produces arachidate (C20), behenate (C22), lignocerate (C24), cerotate (26) or even longer acids. The four enzymes that form the elongase complex are very-long-chain 3-oxoacyl-CoA synthase or condensing enzyme [PMID 11341960], very-long-chain 3-oxoacyl-CoA reductase, very-long-chain 3-hydroxyacyl-CoA dehydratase and very-long-chain enoyl-CoA reductase. While only one enzyme catalyzes each of the last three reactions of the cycle (respectively), the first step (the condensation of the 2 carbons from malonyl-CoA to the nascent acyl-CoA) is catalyzed by several different enzymes, each of which has a different preference for its substrates (for example, in yeast both the ELO2 and ELO3 genes encode condensing enzymes that participate in the elongase complex). These enzymes, which are also the rate-limiting step in the cycle, thus determine the length of the final acyl-CoA produced by the complex they participate in [PMID 11113186].

Reactions in order:
1. stearoyl-CoA + malonyl-CoA + H+ => 3-oxoicosanoyl-CoA + CO2 + coenzyme A (EC 2.3.1.199; RXN-13294)
   no enzyme is linked to this step in the database
2. 3-oxoicosanoyl-CoA + NADPH + H+ => (3R)-3-hydroxy-arachidoyl-CoA + NADP+ (EC 1.1.1.330; RXN-13298)
   no enzyme is linked to this step in the database
3. (3R)-3-hydroxy-arachidoyl-CoA => trans-arachido-2-enoyl-CoA + H2O (EC 4.2.1.134; RXN-13302)
   enzyme: 3-hydroxy-arachidoyl-CoA dehydratase, encoded by LOC112018088
4. trans-arachido-2-enoyl-CoA + NADPH + H+ => arachidoyl-CoA + NADP+ (EC 1.3.1.93; RXN-13306)
   no enzyme is linked to this step in the database
5. arachidoyl-CoA + malonyl-CoA + H+ => 3-oxo-behenoyl-CoA + CO2 + coenzyme A (EC 2.3.1.199; RXN-13295)
   no enzyme is linked to this step in the database
6. 3-oxo-behenoyl-CoA + NADPH + H+ => (3R)-3-hydroxy-behenoyl-CoA + NADP+ (EC 1.1.1.330; RXN-13299)
   no enzyme is linked to this step in the database
7. (3R)-3-hydroxy-behenoyl-CoA => trans-docos-2-enoyl-CoA + H2O (EC 4.2.1.134; RXN-13303)
   enzyme: 3-hydroxy-behenoyl-CoA dehydratase, encoded by LOC112018088
8. trans-docos-2-enoyl-CoA + NADPH + H+ => docosanoyl-CoA + NADP+ (EC 1.3.1.93; RXN-13307)
   no enzyme is linked to this step in the database
9. docosanoyl-CoA + malonyl-CoA + H+ => 3-oxo-lignoceroyl-CoA + CO2 + coenzyme A (EC 2.3.1.199; RXN-13297)
   no enzyme is linked to this step in the database
10. 3-oxo-lignoceroyl-CoA + NADPH + H+ => (3R)-3-hydroxy-lignoceroyl-CoA + NADP+ (EC 1.1.1.330; RXN-13300)
   no enzyme is linked to this step in the database
11. (3R)-3-hydroxy-lignoceroyl-CoA => trans-lignocer-2-enoyl-CoA + H2O (EC 4.2.1.134; RXN-13304)
   enzyme: 3-hydroxy-lignoceroyl-CoA dehydratase, encoded by LOC112018088
12. trans-lignocer-2-enoyl-CoA + NADPH + H+ => lignoceroyl-CoA + NADP+ (EC 1.3.1.93; RXN-13308)
   no enzyme is linked to this step in the database
13. lignoceroyl-CoA + malonyl-CoA + H+ => 3-oxo-cerotoyl-CoA + CO2 + coenzyme A (EC 2.3.1.199; RXN-13296)
   no enzyme is linked to this step in the database
14. 3-oxo-cerotoyl-CoA + NADPH + H+ => (3R)-3-hydroxy-cerotoyl-CoA + NADP+ (EC 1.1.1.330; RXN-13301)
   no enzyme is linked to this step in the database
15. (3R)-3-hydroxy-cerotoyl-CoA => trans-cerot-2-enoyl-CoA + H2O (EC 4.2.1.134; RXN-13305)
   enzyme: 3-hydroxy-cerotoyl-CoA dehydratase, encoded by LOC112018088
16. trans-cerot-2-enoyl-CoA + NADPH + H+ => cerotoyl-CoA + NADP+ (EC 1.3.1.93; RXN-13309)
   no enzyme is linked to this step in the database

Genes (1): LOC112018088
